C5-Branched dibasic acid metabolism - Streptomyces tanashiensis
KEGG pathway staa00660
Organism: Streptomyces tanashiensis (Prokaryotes > Bacteria > Actinomycetota > Streptomyces)
Derived from the reference map by orthology, which does not show that the pathway is active here.
Class: Metabolism > Carbohydrate metabolism

Isoleucine biosynthesis, pyruvate => 2-oxobutanoate (module M00535, partly present):
1) Pyruvate => (R)-2-Methylmalate. Reaction R07399. No gene is listed for this step.
2) (R)-2-Methylmalate <=> 2-Methylmaleate. (R)-2-Methylmalate <=> 2-Methylmaleate + H2O (R03896, EC 4.2.1.35). Catalysed by 3-isopropylmalate/(R)-2-methylmalate dehydratase large subunit: leuC (LDH80_07085), leuC (LDH80_12465); 3-isopropylmalate/(R)-2-methylmalate dehydratase small subunit: leuD (LDH80_07080), leuD (LDH80_12460).
3) 2-Methylmaleate <=> D-erythro-3-Methylmalate. 2-Methylmaleate + H2O <=> D-erythro-3-Methylmalate (R03898, EC 4.2.1.35). Catalysed by 3-isopropylmalate/(R)-2-methylmalate dehydratase large subunit: leuC; 3-isopropylmalate/(R)-2-methylmalate dehydratase small subunit: leuD.
4) D-erythro-3-Methylmalate <=> 2-Oxobutanoate. 2-Oxobutanoate + CO2 + NADH + H+ <=> D-erythro-3-Methylmalate + NAD+ (R00994, EC 1.1.1.85). Catalysed by 3-isopropylmalate dehydrogenase: LDH80_12650.

Further reactions:
* Pyruvate => (S)-2-Acetolactate. (S)-2-Acetolactate + CO2 <=> 2 Pyruvate (R00226, EC 2.2.1.6). Catalysed by acetolactate synthase I/II/III large subunit: LDH80_25565, LDH80_12730; acetolactate synthase I/III small subunit: ilvN (LDH80_12725).
* L-threo-3-Methylaspartate <=> L-Glutamate (R00262, EC 5.4.99.1). Catalysed by methylaspartate mutase sigma subunit: LDH80_04290, LDH80_09250; methylaspartate mutase epsilon subunit: LDH80_04285.
* Itaconate <=> Itaconyl-CoA. ATP + Itaconate + CoA <=> ADP + Orthophosphate + Itaconyl-CoA (R02404, EC 6.2.1.5). Catalysed by succinyl-CoA synthetase alpha subunit: sucD (LDH80_16135); succinyl-CoA synthetase beta subunit: sucC (LDH80_16140).
* Itaconyl-CoA <=> Itaconate. Succinyl-CoA + Itaconate <=> Succinate + Itaconyl-CoA (R02407, EC 2.8.3.-). Catalysed by itaconate CoA-transferase: LDH80_30790.
* (S)-2-Methylmalate <=> (3S)-Citramalyl-CoA. Succinyl-CoA + (S)-2-Methylmalate <=> Succinate + (3S)-Citramalyl-CoA (R03154, EC 2.8.3.22). Catalysed by itaconate CoA-transferase: LDH80_30790.
